Organism: Xenorhabdus ishibashii. Proteins placed by automatic annotation (unreviewed entries).

Member: 2-dehydro-3-deoxy-phosphogluconate aldolase (EC 4.1.2.14). Genes: Xish_01251 (A0A2D0KFU6)
  2-dehydro-3-deoxy-6-phospho-D-gluconate = D-glyceraldehyde 3-phosphate + pyruvate [RHEA:17089]

Pathway: glyoxylate and dicarboxylate metabolism (carbohydrate metabolism) in Xenorhabdus ishibashii.
